L-histidine biosynthesis in Sphingopyxis terrae subsp. ummariensis

Class: Amino-acid biosynthesis. Proteins placed by automatic annotation (unreviewed entries).

Sub-pathway: L-histidine from 5-phospho-alpha-D-ribose 1-diphosphate
Step 1 of 9: ATP phosphoribosyltransferase (EC 2.4.2.17). Genes: hisG (SAMN06295984_1694, A0A1Y6FTP9)
  1-(5-phospho-beta-D-ribosyl)-ATP + diphosphate = 5-phospho-alpha-D-ribose 1-diphosphate + ATP [RHEA:18473]
Step 2 of 9: phosphoribosyl-ATP diphosphatase (EC 3.6.1.31). Genes: hisE (SAMN06295984_1214, A0A1Y6EXJ5)
  1-(5-phospho-beta-D-ribosyl)-ATP + H2O = 1-(5-phospho-beta-D-ribosyl)-5'-AMP + diphosphate + H(+) [RHEA:22828]
Step 3 of 9: phosphoribosyl-AMP cyclohydrolase (EC 3.5.4.19); phosphoribosyl-ATP diphosphatase (EC 3.6.1.31). Genes: hisI (SAMN06295984_0139, A0A1Y6ED66)
  1-(5-phospho-beta-D-ribosyl)-5'-AMP + H2O = 1-(5-phospho-beta-D-ribosyl)-5-[(5-phospho-beta-D-ribosylamino)methylideneamino]imidazole-4-carboxamide [RHEA:20049]
  1-(5-phospho-beta-D-ribosyl)-ATP + H2O = 1-(5-phospho-beta-D-ribosyl)-5'-AMP + diphosphate + H(+) [RHEA:22828]
Step 4 of 9: 1-(5-phosphoribosyl)-5-[(5-phosphoribosylamino)methylideneamino]imidazole-4-carboxamide isomerase (EC 5.3.1.16). Genes: hisA (SAMN06295984_1493, A0A1Y6EVR0)
  1-(5-phospho-beta-D-ribosyl)-5-[(5-phospho-beta-D-ribosylamino)methylideneamino]imidazole-4-carboxamide = 5-[(5-phospho-1-deoxy-D-ribulos-1-ylimino)methylamino]-1-(5-phospho-beta-D-ribosyl)imidazole-4-carboxamide [RHEA:15469]
Step 5 of 9: imidazole glycerol-phosphate synthase (EC 4.3.2.10). Genes: hisF (SAMN06295984_1494, A0A1Y6EZ79)
  5-[(5-phospho-1-deoxy-D-ribulos-1-ylimino)methylamino]-1-(5-phospho-beta-D-ribosyl)imidazole-4-carboxamide + L-glutamine = D-erythro-1-(imidazol-4-yl)glycerol 3-phosphate + 5-amino-1-(5-phospho-beta-D-ribosyl)imidazole-4-carboxamide + L-glutamate + H(+) [RHEA:24793]
Step 5 of 9: imidazole glycerol-phosphate synthase (EC 4.3.2.10); glutaminase (EC 3.5.1.2). Genes: hisH (SAMN06295984_1492, A0A1Y6F0P4)
  5-[(5-phospho-1-deoxy-D-ribulos-1-ylimino)methylamino]-1-(5-phospho-beta-D-ribosyl)imidazole-4-carboxamide + L-glutamine = D-erythro-1-(imidazol-4-yl)glycerol 3-phosphate + 5-amino-1-(5-phospho-beta-D-ribosyl)imidazole-4-carboxamide + L-glutamate + H(+) [RHEA:24793]
  L-glutamine + H2O = L-glutamate + NH4(+) [RHEA:15889]
Step 6 of 9: imidazoleglycerol-phosphate dehydratase (EC 4.2.1.19). Genes: hisB (SAMN06295984_1491, A0A1Y6EUF5)
  D-erythro-1-(imidazol-4-yl)glycerol 3-phosphate = 3-(imidazol-4-yl)-2-oxopropyl phosphate + H2O [RHEA:11040]
Step 7 of 9: histidinol-phosphate transaminase (EC 2.6.1.9). Genes: hisC (SAMN06295984_3152, A0A1Y6FUX3)
  L-histidinol phosphate + 2-oxoglutarate = 3-(imidazol-4-yl)-2-oxopropyl phosphate + L-glutamate [RHEA:23744]
Step 9 of 9: histidinol dehydrogenase (EC 1.1.1.23). Genes: hisD (SAMN06295984_1693, A0A1Y6FS27)
  L-histidinol + 2 NAD(+) + H2O = L-histidine + 2 NADH + 3 H(+) [RHEA:20641]
